Benzoate degradation in Pseudomonas amygdali pv. aesculi str. 2250
Subsystem of Pseudomonas_syringae_pv._aesculi_str._2250_SEED_model (yw595/SEED), a genome-scale metabolic model of Pseudomonas amygdali pv. aesculi str. 2250. It holds 8 reactions and 13 genes.
The model file names no subsystems; reactions are grouped by the subsystem or pathway that their identifiers have in BiGG, VMH, KEGG or MetaCyc, so a group may be only a fragment of its pathway.

1. 4-Carboxymuconolactone carboxy-lyase, EC 4.1.1.44
   H+ + 4-Carboxymuconolactone => CO2 + 3-oxoadipate-enol-lactone  (cytosol)
   Genes: (peg.3991) or (peg.860)

2. 4-Carboxymethylbut-3-en-4-olide enol-lactonohydrolase, EC 3.1.1.24
   H2O + 3-oxoadipate-enol-lactone => H+ + 3-Oxoadipate  (cytosol)
   Genes: (peg.3493 and peg.5038) or (peg.48)

3. Succinyl-CoA:3-oxoadipate CoA-transferase, EC 2.8.3.6
   Succinyl-CoA + 3-Oxoadipate <=> Succinate + 3-Oxoadipyl-CoA  (cytosol)
   Genes: peg.2131 and peg.2132

4. Protocatechuate:oxygen 3,4-oxidoreductase (decyclizing), EC 1.13.11.3
   O2 + Protocatechuate => 2 H+ + 3-Carboxy-cis,cis-muconate  (cytosol)
   Genes: peg.3994 and peg.3995

5. 2-Carboxy-2,5-dihydro-5-oxofuran-2-acetate lyase (decyclizing), EC 5.5.1.2
   4-Carboxymuconolactone <=> H+ + 3-Carboxy-cis,cis-muconate  (cytosol)
   Genes: peg.3992

6. rxn03898, EC 1.14.12.10
   NADPH + O2 + H+ + Benzoate => NADP + cis-1,2-dihydroxybenzoate  (cytosol)
   Genes: peg.379 and peg.380

7. Catechol:oxygen 1,2-oxidoreductase(decyclizing), EC 1.13.11.1
   O2 + Catechol => 2 H+ + cis,cis-Muconate  (cytosol)
   Genes: peg.374

8. benzoate 1,2-dioxygenase, EC 1.14.12.10
   NADH + O2 + H+ + Benzoate => NAD + cis-1,2-dihydroxybenzoate  (cytosol)
   Genes: peg.379 and peg.380

Genes: peg.3991, peg.860, peg.3994, peg.3995, peg.379, peg.380, peg.3992, peg.374, peg.2131, peg.2132, peg.3493, peg.5038, peg.48